A KEGG organism pathway
Organism: Kocuria sp. KD4 (Prokaryotes > Bacteria > Actinomycetota > Kocuria)
Derived from the reference map by orthology, which does not show that the pathway is active here.

Reaction sequence 1 (genes listed for only part of it):
Step 1: L-Aspartate => 4-Phospho-L-aspartate. ATP + L-Aspartate <=> ADP + 4-Phospho-L-aspartate (R00480, EC 2.7.2.4). Catalysed by aspartate kinase: HBK84_01510.
Step 2: 4-Phospho-L-aspartate => L-Aspartate 4-semialdehyde. L-Aspartate 4-semialdehyde + Orthophosphate + NADP+ <=> 4-Phospho-L-aspartate + NADPH + H+ (R02291, EC 1.2.1.11). Catalysed by aspartate-semialdehyde dehydrogenase: asd (HBK84_03105).
Step 3: L-Aspartate 4-semialdehyde <=> L-Homoserine. L-Homoserine + NAD+ <=> L-Aspartate 4-semialdehyde + NADH + H+ (R01773, EC 1.1.1.3). Catalysed by homoserine dehydrogenase: HBK84_04980. Alternatively: L-Homoserine + NADP+ <=> L-Aspartate 4-semialdehyde + NADPH + H+ (R01775, EC 1.1.1.3). Catalysed by homoserine dehydrogenase: HBK84_04980.
Step 4: L-Homoserine <=> O-Succinyl-L-homoserine. Succinyl-CoA + L-Homoserine <=> CoA + O-Succinyl-L-homoserine (R01777, EC 2.3.1.46). Catalysed by homoserine O-acetyltransferase/O-succinyltransferase: HBK84_08855.
Step 5: O-Succinyl-L-homoserine => L-Cystathionine. O-Succinyl-L-homoserine + L-Cysteine <=> L-Cystathionine + Succinate (R03260, EC 2.5.1.48). Catalysed by cystathionine gamma-synthase: HBK84_10025, HBK84_11295.
Step 6: From the product of step 3: L-Homoserine => O-Phospho-L-homoserine. ATP + L-Homoserine <=> ADP + O-Phospho-L-homoserine (R01771, EC 2.7.1.39). Catalysed by homoserine kinase: HBK84_04990.
Step 7: O-Phospho-L-homoserine => L-Cystathionine. Reaction R13363. No gene is listed for this step.
Step 8: L-Cystathionine => L-Homocysteine. L-Cystathionine + H2O <=> L-Homocysteine + Ammonia + Pyruvate (R01286, EC 4.4.1.13). Catalysed by cysteine-S-conjugate beta-lyase: HBK84_00505; cysteine-S-conjugate beta-lyase: HBK84_08040.
Step 9: L-Homocysteine => L-Methionine. 5-Methyltetrahydropteroyltri-L-glutamate + L-Homocysteine <=> Tetrahydropteroyltri-L-glutamate + L-Methionine (R04405, EC 2.1.1.14). Catalysed by 5-methyltetrahydropteroyltriglutamate--homocysteine methyltransferase: HBK84_01270, metE (HBK84_11285).

Reaction sequence 2 (genes listed for only part of it):
Step 1: L-Methionine => S-Adenosyl-L-methionine. Orthophosphate + Diphosphate + S-Adenosyl-L-methionine <=> ATP + L-Methionine + H2O (R00177, EC 2.5.1.6). Catalysed by S-adenosylmethionine synthetase: HBK84_06970.
Step 2: S-Adenosyl-L-methionine => S-Adenosyl-L-homocysteine. Reaction R10404. No gene is listed for this step.
Step 3: S-Adenosyl-L-homocysteine => S-Ribosyl-L-homocysteine. S-Adenosyl-L-homocysteine + H2O <=> S-Ribosyl-L-homocysteine + Adenine (R00194, EC 3.2.2.9). Catalysed by adenosylhomocysteine nucleosidase: HBK84_08515.
Step 4: S-Ribosyl-L-homocysteine => L-Homocysteine. S-Ribosyl-L-homocysteine <=> (S)-4,5-Dihydroxypentane-2,3-dione + L-Homocysteine (R01291, EC 4.4.1.21). Catalysed by S-ribosylhomocysteine lyase: HBK84_08510.
Step 5: L-Homocysteine => L-Cystathionine. Reaction R10305. No gene is listed for this step.
Step 6: L-Cystathionine <=> L-Cysteine. Reaction R01001. No gene is listed for this step.

Further reactions:
* 5'-Methylthioadenosine => 5-Methylthio-D-ribose. 5'-Methylthioadenosine + H2O <=> Adenine + 5-Methylthio-D-ribose (R01401, EC 3.2.2.9). Catalysed by adenosylhomocysteine nucleosidase: HBK84_08515.
* 5'-Methylthioadenosine => S-Methyl-5-thio-D-ribose 1-phosphate. 5'-Methylthioadenosine + Orthophosphate <=> Adenine + S-Methyl-5-thio-D-ribose 1-phosphate (R01402, EC 2.4.2.28). Catalysed by purine-nucleoside/S-methyl-5'-thioadenosine phosphorylase / adenosine deaminase: HBK84_07820.
* S-Adenosyl-L-methionine => S-Adenosyl-L-homocysteine. S-Adenosyl-L-methionine + DNA cytosine <=> S-Adenosyl-L-homocysteine + 5-Methylcytosine in DNA (R04858, EC 2.1.1.37). Catalysed by DNA (cytosine-5)-methyltransferase 1: HBK84_12380, HBK84_12410.
* L-Serine <=> O-Acetyl-L-serine. L-Serine + Acetyl-CoA <=> O-Acetyl-L-serine + CoA (R00586, EC 2.3.1.30). Catalysed by serine O-acetyltransferase: cysE (HBK84_07725).
* Methanethiol => L-Methionine. O-Acetyl-L-homoserine + Methanethiol <=> L-Methionine + Acetate (R00651, EC 2.5.1.49). Catalysed by O-acetylhomoserine (thiol)-lyase: HBK84_01390, HBK84_08860, HBK84_11290.
* L-Homoserine => O-Acetyl-L-homoserine. Acetyl-CoA + L-Homoserine <=> CoA + O-Acetyl-L-homoserine (R01776, EC 2.3.1.31). Catalysed by homoserine O-acetyltransferase/O-succinyltransferase: HBK84_08855.
* O-Acetyl-L-homoserine => L-Homocysteine. O-Acetyl-L-homoserine + Hydrogen sulfide <=> L-Homocysteine + Acetate (R01287, EC 2.5.1.49). Catalysed by O-acetylhomoserine (thiol)-lyase: HBK84_01390, HBK84_08860, HBK84_11290.
* O-Acetyl-L-homoserine => L-Homocysteine. O-Acetyl-L-homoserine + Thiosulfate + Thioredoxin + H+ <=> L-Homocysteine + Sulfite + Thioredoxin disulfide + Acetate (R02026). Catalysed by cystathionine gamma-synthase: HBK84_10025, HBK84_11295; O-acetylhomoserine (thiol)-lyase: HBK84_01390, HBK84_08860, HBK84_11290.
* O-Acetyl-L-homoserine => L-Cystathionine. O-Acetyl-L-homoserine + L-Cysteine <=> L-Cystathionine + Acetate (R03217, EC 2.5.1.48). Catalysed by cystathionine gamma-synthase: HBK84_10025, HBK84_11295.
* O-Succinyl-L-homoserine => 2-Oxobutanoate. O-Succinyl-L-homoserine + H2O <=> 2-Oxobutanoate + Succinate + Ammonia (R00999, EC 2.5.1.48). Catalysed by cystathionine gamma-synthase: HBK84_10025, HBK84_11295.
* 2-Oxobutanoate <=> (S)-2-Aminobutanoate. (S)-2-Aminobutanoate + 2-Oxoglutarate <=> 2-Oxobutanoate + L-Glutamate (R10991, EC 2.6.1.42). Catalysed by branched-chain amino acid aminotransferase: HBK84_05300.
* O-Succinyl-L-homoserine => L-Homocysteine. O-Succinyl-L-homoserine + Hydrogen sulfide <=> L-Homocysteine + Succinate (R01288, EC 2.5.1.48). Catalysed by cystathionine gamma-synthase: HBK84_10025, HBK84_11295.
* L-Cysteine <=> Pyruvate. L-Cysteine + H2O <=> Hydrogen sulfide + Pyruvate + Ammonia (R00782, EC 4.4.1.13, 4.4.1.28). Catalysed by cysteine-S-conjugate beta-lyase: HBK84_00505; cysteine-S-conjugate beta-lyase: HBK84_08040; L-cysteine desulfidase: HBK84_02815.
* 3-Sulfino-L-alanine => 3-Sulfinylpyruvate. 3-Sulfino-L-alanine + 2-Oxoglutarate <=> 3-Sulfinylpyruvate + L-Glutamate (R02619, EC 2.6.1.1). Catalysed by aspartate aminotransferase: HBK84_03180.
* Mercaptopyruvate => 3-Mercaptolactate. 3-Mercaptolactate + NAD+ <=> Mercaptopyruvate + NADH + H+ (R03104, EC 1.1.1.27). Catalysed by L-lactate dehydrogenase: HBK84_02740.
* Mercaptopyruvate => Pyruvate. Mercaptopyruvate + Thioredoxin <=> Hydrogen sulfide + Pyruvate + Thioredoxin disulfide (R03105, EC 2.8.1.2). Catalysed by thiosulfate/3-mercaptopyruvate sulfurtransferase: HBK84_07405, HBK84_11810.
* L-Cysteine <=> Mercaptopyruvate. L-Cysteine + 2-Oxoglutarate <=> Mercaptopyruvate + Glutamate (R00896, EC 2.6.1.1). Catalysed by aspartate aminotransferase: HBK84_03180.
* L-Cysteate <=> 3-Sulfopyruvate. L-Cysteate + 2-Oxoglutarate <=> 3-Sulfopyruvate + L-Glutamate (R02433, EC 2.6.1.1). Catalysed by aspartate aminotransferase: HBK84_03180.
* L-Cystine => Thiocysteine. L-Cystine + H2O <=> Pyruvate + Ammonia + Thiocysteine (R02408, EC 4.4.1.13). Catalysed by cysteine-S-conjugate beta-lyase: HBK84_00505; cysteine-S-conjugate beta-lyase: HBK84_08040.
* L-Serine => Dehydroalanine. L-Serine <=> Dehydroalanine + H2O (R00590, EC 4.3.1.17). Catalysed by L-serine dehydratase: HBK84_00295.
* O-Phospho-L-serine <=> 3-Phosphonooxypyruvate. O-Phospho-L-serine + 2-Oxoglutarate <=> 3-Phosphonooxypyruvate + L-Glutamate (R04173, EC 2.6.1.52). Catalysed by phosphoserine aminotransferase: HBK84_09725.
* 3-Phosphonooxypyruvate <=> 3-Phospho-D-glycerate. 3-Phospho-D-glycerate + NAD+ <=> 3-Phosphonooxypyruvate + NADH + H+ (R01513, EC 1.1.1.95). Catalysed by D-3-phosphoglycerate dehydrogenase / 2-oxoglutarate reductase: serA (HBK84_11105).
* (2R)-3-Sulfolactate <=> 3-Sulfopyruvate. (2R)-3-Sulfolactate + NAD+ <=> 3-Sulfopyruvate + NADH + H+ (R07136, EC 1.1.1.37). Catalysed by malate dehydrogenase: HBK84_04255.

Other genes on the map:
* cysK (HBK84_07720): cysteine synthase

Name of this pathway: Cysteine and methionine metabolism - Kocuria sp. KD4
KEGG pathway kod00270
Class: Metabolism > Amino acid metabolism

Cysteine and methionine are sulfur-containing amino acids. Cysteine is synthesized from serine through different pathways in different organism groups. In bacteria and plants, cysteine is converted from serine (via acetylserine) by transfer of hydrogen sulfide. In animals, methionine-derived homocysteine is used as sulfur source and its condensation product with serine (cystathionine) is converted to cysteine. Cysteine is metabolized to pyruvate in multiple routes. Methionine is an essential amino acid, which animals cannot synthesize. In bacteria and plants, methionine is synthesized from aspartate. S-Adenosylmethionine (SAM), synthesized from methionine and ATP, is a methyl group donor in many important transfer reactions including DNA methylation for regulation of gene expression. SAM may also be used to regenerate methionine in the methionine salvage pathway.

Modules complete in this genome:
* Cysteine biosynthesis, serine => cysteine (M00021)
* Methionine biosynthesis, aspartate => homoserine => methionine (M00017)
